Menaquinone biosynthesis in Indicator maculatus

Class: Quinol/quinone metabolism. Proteins placed by automatic annotation (unreviewed entries).

Member: 4-hydroxybenzoate polyprenyltransferase (EC 2.5.1.39). Genes: Ubiad1 (INDMAC_R13269, A0A7L1GHG2)
  menadiol + (2E,6E,10E)-geranylgeranyl diphosphate = menaquinol-4 + diphosphate [RHEA:74083]
  all-trans-decaprenyl diphosphate + 4-hydroxybenzoate = 4-hydroxy-3-(all-trans-decaprenyl)benzoate + diphosphate [RHEA:44564]
